L-phenylalanine biosynthesis in Alishewanella jeotgali KCTC 22429

Class: Amino-acid biosynthesis. Proteins placed by automatic annotation (unreviewed entries).

Sub-pathway: phenylpyruvate from prephenate
Step 1 of 1: prephenate dehydratase (EC 4.2.1.51); chorismate mutase (EC 5.4.99.5). Genes: AJE_03946 (H3ZBT2)
  prephenate + H(+) = 3-phenylpyruvate + CO2 + H2O [RHEA:21648]
  chorismate = prephenate [RHEA:13897]
